Protein biosynthesis > mRNA quality control > NMD Nonsense-Mediated Decay > SMG1C protein kinase complex > component SMG8
Lonicera japonica, MapMan bin assignment (PLAZA 5.0)

Identifier: 17.3.2.2.2
Parent bin: Protein biosynthesis > mRNA quality control > NMD Nonsense-Mediated Decay > SMG1C protein kinase complex

Genes assigned to this bin (1):
- Lj2A1007T38
